L-serine biosynthesis in Parvibium lacunae

Class: Amino-acid biosynthesis. Proteins placed by automatic annotation (unreviewed entries).

Sub-pathway: L-serine from 3-phospho-D-glycerate
Step 2 of 3: phosphoserine transaminase (EC 2.6.1.52). Genes: serC (DU000_06495, A0A368L4G2)
  O-phospho-L-serine + 2-oxoglutarate = 3-phosphooxypyruvate + L-glutamate [RHEA:14329]
  4-(phosphooxy)-L-threonine + 2-oxoglutarate = (R)-3-hydroxy-2-oxo-4-phosphooxybutanoate + L-glutamate [RHEA:16573]
Step 3 of 3: phosphoserine phosphatase (EC 3.1.3.3). Genes: serB (DU000_03020, A0A368L7R3)
  O-phospho-L-serine + H2O = L-serine + phosphate [RHEA:21208]
  O-phospho-D-serine + H2O = D-serine + phosphate [RHEA:24873]
